L-proline degradation into L-glutamate in Oidiodendron maius Zn

Class: Amino-acid degradation. Proteins placed by automatic annotation (unreviewed entries).

Sub-pathway: L-glutamate from L-proline
Step 2 of 2: L-glutamate gamma-semialdehyde dehydrogenase (EC 1.2.1.88). Genes: OIDMADRAFT_112529 (A0A0C3HET0)
  L-glutamate 5-semialdehyde + NAD(+) + H2O = L-glutamate + NADH + 2 H(+) [RHEA:30235]
